Organism: Triticum dicoccoides
Source: MapMan bin assignment (PLAZA 5.0)

Methyl-tetrahydrofolate-dependent synthase (4):
- LOC119287143 (5-methyltetrahydropteroyltriglutamate--homocysteine methyltransferase 1)
- LOC119294549 (5-methyltetrahydropteroyltriglutamate--homocysteine methyltransferase 1-like)
- LOC119298863 (5-methyltetrahydropteroyltriglutamate--homocysteine methyltransferase 1-like)
- LOC119307137 (5-methyltetrahydropteroyltriglutamate--homocysteine methyltransferase 1-like)

MapMan bin: Amino acid metabolism > biosynthesis > aspartate family > aspartate-derived amino acids > methionine > L-homocysteine S-methyltransferase activities
Identifier: 4.1.2.2.6.2
Parent bin: Amino acid metabolism > biosynthesis > aspartate family > aspartate-derived amino acids > methionine
Child terms with annotated genes: Amino acid metabolism > biosynthesis > aspartate family > aspartate-derived amino acids > methionine > L-homocysteine S-methyltransferase activities > methyl-tetrahydrofolate-dependent methionine synthase (4)
